# Phosphotransferase system (PTS) - Brucella anthropi OAB
KEGG pathway oah02060
Organism: Brucella anthropi OAB (Prokaryotes > Bacteria > Alphaproteobacteria > Brucella)
Derived from the reference map by orthology, which does not show that the pathway is active here.
Class: Environmental Information Processing > Membrane transport

[Interactions and regulation (reference wiring, genes placed by orthology)]
  ptsP activates DR92_361 [ptsH] by phosphorylation.
  DR92_361 [ptsH] activates DR92_362 [manXa], the complex of DR92_4144 [srlE] + DR92_4143 [srlB] + srlA and the complex of DR92_4133 [gatB] + DR92_4135 [gatC] + DR92_4134 [gatA] by phosphorylation.
  DR92_362 [manXa] is linked to D-Mannose 6-phosphate (relation type not given).
  The complex of DR92_4133 [gatB] + DR92_4135 [gatC] + DR92_4134 [gatA] is linked to Galactitol 1-phosphate (relation type not given).
  The complex of DR92_4144 [srlE] + DR92_4143 [srlB] + srlA is linked to Sorbitol 6-phosphate (relation type not given).
  D-Mannose is linked to DR92_362 [manXa] (relation type not given).
  Nitrogen is linked to ptsN (relation type not given).
  D-Sorbitol is linked to the complex of DR92_4144 [srlE] + DR92_4143 [srlB] + srlA (relation type not given).
  Galactitol is linked to the complex of DR92_4133 [gatB] + DR92_4135 [gatC] + DR92_4134 [gatA] (relation type not given).

[Genes]
  DR92_4134: phosphoenolpyruvate-dependent sugar phosphotransferase system, EIIA 2 family protein [K02773; EC 2.7.1.200]
  DR92_4133: PTS system, Lactose/Cellobiose specific IIB subunit [K02774; EC 2.7.1.200]
  DR92_4135: galactitol PTS system EIIC component [K02775]
  DR92_4143: PTS system glucitol/sorbitol-specific IIA component family protein [K02781; EC 2.7.1.198]
  DR92_4144: sorbitol phosphotransferase enzyme II family protein [K02782; EC 2.7.1.198]
  srlA (DR92_4145): glucitol/sorbitol PTS system EIIC component [K02783]
  DR92_361: phosphocarrier protein HPr [K02784]
  DR92_362: PTS system fructose IIA component family protein [K02793; EC 2.7.1.191]
  ptsN (DR92_75): nitrogen PTS system EIIA component [K02806; EC 2.7.1.-]
  ptsP (DR92_4142): phosphoenolpyruvate-protein phosphotransferase [K08483; EC 2.7.3.9]
  ptsP (DR92_578): phosphoenolpyruvate-protein phosphotransferase [K08484; EC 2.7.3.9]
